Npr3
Organism: Rattus norvegicus (translated from human by orthology)
Evidence: text mining, prediction, high-throughput screens or automatic expansion of pathway diagrams; not curated as such by hand
Identifier: P41740
Protein name: Atrial natriuretic peptide receptor 3

Text-mined or predicted regulation:
1. Transcription factors without a cited paper, each regulates transcription of Npr3: A0A8I5ZMQ8, Egr1, Fos, Foxa1, Gata2, Gata3, Hnf4a, Mitf, Spi1, Tal1, Tfap2c, Tp53 [PAZAR, DoRothEA confidence D]; Esr1 [HOCOMOCO, PAZAR, DoRothEA confidence C]; Hes1, Mbd3, Thap1 [ReMap, DoRothEA confidence D]